Pathway: Thiamine metabolism - Xanthomonas tesorieronis
KEGG pathway xts00730
Organism: Xanthomonas tesorieronis (Prokaryotes > Bacteria > other Gammaproteobacteria > Xanthomonas)
Derived from the reference map by orthology, which does not show that the pathway is active here.
Only part of this genome's gene assignments is listed here.
Class: Metabolism > Metabolism of cofactors and vitamins

## Thiamine biosynthesis, archaea, AIR (+ NAD+) => TMP/TPP (module M00896, partly present)
Step 1: Glycine + NAD+ => ADP-5-ethyl-4-methylthiazole-2-carboxylate. Reaction R12026.
Step 2: ADP-5-ethyl-4-methylthiazole-2-carboxylate => 2-(2-Carboxy-4-methylthiazol-5-yl)ethyl phosphate. Reaction R10711.
Step 3: New starting compound: Aminoimidazole ribotide => 4-Amino-2-methyl-5-(phosphooxymethyl)pyrimidine. Aminoimidazole ribotide + S-Adenosyl-L-methionine <=> 4-Amino-2-methyl-5-(phosphooxymethyl)pyrimidine + 5'-Deoxyadenosine + L-Methionine + Formate + CO (R03472, EC 4.1.99.17). Catalysed by phosphomethylpyrimidine synthase: thiC (AB3X08_04610).
Step 4: 4-Amino-2-methyl-5-(phosphooxymethyl)pyrimidine => 4-Amino-5-hydroxymethyl-2-methylpyrimidine diphosphate. ATP + 4-Amino-2-methyl-5-(phosphooxymethyl)pyrimidine <=> ADP + 4-Amino-5-hydroxymethyl-2-methylpyrimidine diphosphate (R04509, EC 2.7.4.7). Catalysed by hydroxymethylpyrimidine/phosphomethylpyrimidine kinase: thiD (AB3X08_12420).
Step 5: 4-Amino-5-hydroxymethyl-2-methylpyrimidine diphosphate + 2-(2-Carboxy-4-methylthiazol-5-yl)ethyl phosphate => Thiamin monophosphate. 4-Amino-5-hydroxymethyl-2-methylpyrimidine diphosphate + 2-(2-Carboxy-4-methylthiazol-5-yl)ethyl phosphate <=> Thiamin monophosphate + Diphosphate + CO2 (R10712, EC 2.5.1.3). Catalysed by thiamine-phosphate pyrophosphorylase: thiE (AB3X08_04785).
Step 6: Thiamin monophosphate => Thiamin diphosphate. ATP + Thiamin monophosphate <=> ADP + Thiamin diphosphate (R00617, EC 2.7.4.16). Catalysed by thiamine-monophosphate kinase: thiL (AB3X08_18195).

## Thiamine salvage pathway, HMP/HET => TMP (module M00899, partly present)
Step 1: 5-(2-Hydroxyethyl)-4-methylthiazole => 4-Methyl-5-(2-phosphooxyethyl)thiazole. Reaction R04448.
Step 2: New starting compound: 4-Amino-5-hydroxymethyl-2-methylpyrimidine => 4-Amino-2-methyl-5-(phosphooxymethyl)pyrimidine. ATP + 4-Amino-5-hydroxymethyl-2-methylpyrimidine <=> ADP + 4-Amino-2-methyl-5-(phosphooxymethyl)pyrimidine (R03471, EC 2.7.1.49). Catalysed by hydroxymethylpyrimidine/phosphomethylpyrimidine kinase: thiD.
Step 3: 4-Amino-2-methyl-5-(phosphooxymethyl)pyrimidine => 4-Amino-5-hydroxymethyl-2-methylpyrimidine diphosphate. Reaction R04509 (thiD), as in step 4 of module M00896.
Step 4: 4-Amino-5-hydroxymethyl-2-methylpyrimidine diphosphate + 4-Methyl-5-(2-phosphooxyethyl)thiazole => Thiamin monophosphate. 4-Amino-5-hydroxymethyl-2-methylpyrimidine diphosphate + 4-Methyl-5-(2-phosphooxyethyl)thiazole <=> Diphosphate + Thiamin monophosphate (R03223, EC 2.5.1.3). Catalysed by thiamine-phosphate pyrophosphorylase: thiE.

## Further reactions
* Thiamin monophosphate => Thiamine. Thiamin monophosphate + H2O <=> Thiamine + Orthophosphate (R02135, EC 3.1.3.100). Catalysed by ribosome biogenesis GTPase / thiamine phosphate phosphatase: rsgA (AB3X08_04355).
* Thiamin diphosphate => Thiamin monophosphate. Thiamin diphosphate + H2O <=> Thiamin monophosphate + Orthophosphate (R00615, EC 3.6.1.-). Catalysed by ribosome biogenesis GTPase / thiamine phosphate phosphatase: rsgA.
* D-Glyceraldehyde 3-phosphate + Pyruvate => 1-Deoxy-D-xylulose 5-phosphate. Pyruvate + D-Glyceraldehyde 3-phosphate <=> 1-Deoxy-D-xylulose 5-phosphate + CO2 (R05636, EC 2.2.1.7). Catalysed by 1-deoxy-D-xylulose-5-phosphate synthase: dxs (AB3X08_09295).
